Organism: Novosphingobium nitrogenifigens DSM 19370. Proteins placed by automatic annotation (unreviewed entries).

Other members. Genes: Y88_0169 (F1ZB16)

Pathway: osmoregulated periplasmic glucan (OPG) biosynthesis (glycan metabolism) in Novosphingobium nitrogenifigens DSM 19370.
